One subsystem of EMBL GEMs Pseudooceanicola nitratireducens DSM 29619, a genome-scale metabolic model of Pseudooceanicola nitratireducens DSM 29619: 94 reactions and 11 genes.
The model file names no subsystems; reactions are grouped by the subsystem or pathway that their identifiers have in BiGG, VMH, KEGG or MetaCyc, so a group may be only a fragment of its pathway.

reaction | equation | compartment | EC | gene rule | PMID
2-acyl-glycerophospho-ethanolamine acyltransferase (n-C12:0) | 2-Acyl-sn-glycero-3-phosphoethanolamine (n-C12:0) + ATP + Dodecanoate (n-C12:0) → AMP + Phosphatidylethanolamine (didodecanoyl, n-C12:0) + Diphosphate | cytosol | - | WP_093455048.1 | -
2-acyl-glycerophospho-ethanolamine acyltransferase (n-C14:0) | 2-Acyl-sn-glycero-3-phosphoethanolamine (n-C14:0) + ATP + Tetradecanoate (n-C14:0) → AMP + Phosphatidylethanolamine (ditetradecanoyl, n-C14:0) + Diphosphate | cytosol | - | WP_093455048.1 | -
2-acyl-glycerophospho-ethanolamine acyltransferase (n-C14:1) | 2-Acyl-sn-glycero-3-phosphoethanolamine (n-C14:1) + ATP + Tetradecenoate (n-C14:1) → AMP + Phosphatidylethanolamine (ditetradec-7-enoyl, n-C14:1) + Diphosphate | cytosol | - | WP_093455048.1 | -
2-acyl-glycerophospho-ethanolamine acyltransferase (n-C16:0) | 2-Acyl-sn-glycero-3-phosphoethanolamine (n-C16:0) + ATP + Hexadecanoate (n-C16:0) → AMP + Phosphatidylethanolamine (dihexadecanoyl, n-C16:0) + Diphosphate | cytosol | 2.3.1.40 | WP_093455048.1 | -
2-acyl-glycerophospho-ethanolamine acyltransferase (n-C16:1) | 2-Acyl-sn-glycero-3-phosphoethanolamine (n-C16:1) + ATP + Hexadecenoate (n-C16:1) → AMP + Phosphatidylethanolamine (dihexadec-9enoyl, n-C16:1) + Diphosphate | cytosol | - | WP_093455048.1 | -
2-acyl-glycerophospho-ethanolamine acyltransferase (n-C18:0) | 2-Acyl-sn-glycero-3-phosphoethanolamine (n-C18:0) + ATP + Octadecanoate (n-C18:0) → AMP + Phosphatidylethanolamine (dioctadecanoyl, n-C18:0) + Diphosphate | cytosol | 2.3.1.40 | WP_093455048.1 | -
2-acyl-glycerophospho-ethanolamine acyltransferase (n-C18:1) | 2-Acyl-sn-glycero-3-phosphoethanolamine (n-C18:1) + ATP + Octadecenoate (n-C18:1) → AMP + Phosphatidylethanolamine (dioctadec-11-enoyl, n-C18:1) + Diphosphate | cytosol | - | WP_093455048.1 | -
Acyl-(acyl carrier protein):phosphate acyltransferase (C12:0) | Dodecanoyl-ACP (n-C12:0ACP) + H+ + Phosphate → Acyl carrier protein + Dodecanoly-phosphate (n-C12:0) | cytosol | - | WP_093454397.1 or (HF934_RS08145 and WP_093454397.1) | -
Acyl-phosphate:glycerol-3-phosphate acyltransferase (C12:0) | Dodecanoly-phosphate (n-C12:0) + Glycerol 3-phosphate → 1-dodecanoyl-sn-glycerol 3-phosphate + H+ + Phosphate | cytosol | - | plsY | -
1-tetradecanoyl-sn-glycerol 3-phosphate O-acyltransferase (n-C12:0) | 1-dodecanoyl-sn-glycerol 3-phosphate + Dodecanoyl-ACP (n-C12:0ACP) → Acyl carrier protein + 1,2-didodecanoyl-sn-glycerol 3-phosphate | cytosol | 2.3.1.51 | - | -
CDP-diacylglycerol synthetase (n-C12:0) | CTP + H+ + 1,2-didodecanoyl-sn-glycerol 3-phosphate → CDP-1,2-didodecanoylglycerol + Diphosphate | cytosol | 2.7.7.41 | WP_093448221.1 | -
Phosphatidylglycerol synthase (n-C12:0) | CDP-1,2-didodecanoylglycerol + Glycerol 3-phosphate → CMP + H+ + Phosphatidylglycerophosphate (didodecanoyl, n-C12:0) | cytosol | 2.7.8.5 | pgsA | -
Phosphatidylglycerol phosphate phosphatase (n-C14:0) | H2O + Phosphatidylglycerophosphate (didodecanoyl, n-C12:0) → Phosphatidylglycerol (didodecanoyl, n-C12:0) + Phosphate | cytosol | 3.1.3.27 | WP_093453842.1 | -
Acyl-(acyl carrier protein):phosphate acyltransferase (C14:0) | H+ + Myristoyl-ACP (n-C14:0ACP) + Phosphate → Acyl carrier protein + Tetradecanoyl-phosphate (n-C14:0) | cytosol | - | WP_093454397.1 or (HF934_RS08145 and WP_093454397.1) | -
Acyl-phosphate:glycerol-3-phosphate acyltransferase (C14:0) | Glycerol 3-phosphate + Tetradecanoyl-phosphate (n-C14:0) → 1-tetradecanoyl-sn-glycerol 3-phosphate + H+ + Phosphate | cytosol | - | plsY | -
1-tetradecanoyl-sn-glycerol 3-phosphate O-acyltransferase (n-C14:0) | 1-tetradecanoyl-sn-glycerol 3-phosphate + Myristoyl-ACP (n-C14:0ACP) → Acyl carrier protein + 1,2-ditetradecanoyl-sn-glycerol 3-phosphate | cytosol | 2.3.1.51 | - | -
CDP-diacylglycerol synthetase (n-C14:0) | CTP + H+ + 1,2-ditetradecanoyl-sn-glycerol 3-phosphate → CDP-1,2-ditetradecanoylglycerol + Diphosphate | cytosol | 2.7.7.41 | WP_093448221.1 | -
Phosphatidylglycerol synthase (n-C14:0) | CDP-1,2-ditetradecanoylglycerol + Glycerol 3-phosphate → CMP + H+ + Phosphatidylglycerophosphate (ditetradecanoyl, n-C14:0) | cytosol | - | pgsA | -
Phosphatidylglycerol phosphate phosphatase (n-C14:0) | H2O + Phosphatidylglycerophosphate (ditetradecanoyl, n-C14:0) → Phosphatidylglycerol (ditetradecanoyl, n-C14:0) + Phosphate | cytosol | - | WP_093453842.1 | -
Acyl-(acyl carrier protein):phosphate acyltransferase (C14:1) | H+ + Phosphate + Cis-tetradec-7-enoyl-[acyl-carrier protein] (n-C14:1) → Acyl carrier protein + Tetradecanoyl-phosphate (n-C14:1) | cytosol | - | WP_093454397.1 or (HF934_RS08145 and WP_093454397.1) | -
Acyl-phosphate:glycerol-3-phosphate acyltransferase (C14:1) | Glycerol 3-phosphate + Tetradecanoyl-phosphate (n-C14:1) → 1-tetradec-7-enoyl-sn-glycerol 3-phosphate + H+ + Phosphate | cytosol | - | plsY | -
1-tetradec-7-enoyl-sn-glycerol 3-phosphate O-acyltransferase (n-C14:1) | 1-tetradec-7-enoyl-sn-glycerol 3-phosphate + Cis-tetradec-7-enoyl-[acyl-carrier protein] (n-C14:1) → Acyl carrier protein + 1,2-ditetradec-7-enoyl-sn-glycerol 3-phosphate | cytosol | 2.3.1.51 | - | -
CDP-diacylglycerol synthetase (n-C14:1) | CTP + H+ + 1,2-ditetradec-7-enoyl-sn-glycerol 3-phosphate → CDP-1,2-ditetradec-7-enoylglycerol + Diphosphate | cytosol | 2.7.7.41 | WP_093448221.1 | -
Phosphatidylglycerol synthase (n-C14:1) | CDP-1,2-ditetradec-7-enoylglycerol + Glycerol 3-phosphate → CMP + H+ + Phosphatidylglycerophosphate (ditetradec-7-enoyl, n-C14:1) | cytosol | - | pgsA | -
Phosphatidylglycerol phosphate phosphatase (n-C14:1) | H2O + Phosphatidylglycerophosphate (ditetradec-7-enoyl, n-C14:1) → Phosphatidylglycerol (ditetradec-7-enoyl, n-C14:1) + Phosphate | cytosol | - | WP_093453842.1 | -
Acyl-(acyl carrier protein):phosphate acyltransferase (C16:0) | H+ + Palmitoyl-ACP (n-C16:0ACP) + Phosphate → Acyl carrier protein + Hexadecanoyl-phosphate (n-C16:0) | cytosol | - | WP_093454397.1 or (HF934_RS08145 and WP_093454397.1) | -
Acyl-phosphate:glycerol-3-phosphate acyltransferase (C16:0) | Glycerol 3-phosphate + Hexadecanoyl-phosphate (n-C16:0) → 1-hexadecanoyl-sn-glycerol 3-phosphate + H+ + Phosphate | cytosol | - | plsY | -
1-hexadecanoyl-sn-glycerol 3-phosphate O-acyltransferase (n-C16:0) | 1-hexadecanoyl-sn-glycerol 3-phosphate + Palmitoyl-ACP (n-C16:0ACP) → Acyl carrier protein + 1,2-dihexadecanoyl-sn-glycerol 3-phosphate | cytosol | 2.3.1.51 | - | -
CDP-diacylglycerol synthetase (n-C16:0) | CTP + H+ + 1,2-dihexadecanoyl-sn-glycerol 3-phosphate → CDP-1,2-dihexadecanoylglycerol + Diphosphate | cytosol | 2.7.7.41 | WP_093448221.1 | -
Phosphatidylglycerol synthase (n-C16:0) | CDP-1,2-dihexadecanoylglycerol + Glycerol 3-phosphate → CMP + H+ + Phosphatidylglycerophosphate (dihexadecanoyl, n-C16:0) | cytosol | 2.7.8.5 | pgsA | -
Phosphatidylglycerol phosphate phosphatase (n-C16:0) | H2O + Phosphatidylglycerophosphate (dihexadecanoyl, n-C16:0) → Phosphatidylglycerol (dihexadecanoyl, n-C16:0) + Phosphate | cytosol | 3.1.3.27 | WP_093453842.1 | -
Acyl-(acyl carrier protein):phosphate acyltransferase (C16:1) | H+ + Cis-hexadec-9-enoyl-[acyl-carrier protein] (n-C16:1) + Phosphate → Acyl carrier protein + Hexadecanoyl-phosphate (n-C16:1) | cytosol | - | WP_093454397.1 or (HF934_RS08145 and WP_093454397.1) | -
Acyl-phosphate:glycerol-3-phosphate acyltransferase (C16:1) | Glycerol 3-phosphate + Hexadecanoyl-phosphate (n-C16:1) → 1-hexadec-9-enoyl-sn-glycerol 3-phosphate + H+ + Phosphate | cytosol | - | plsY | -
1-hexadec-7-enoyl-sn-glycerol 3-phosphate O-acyltransferase (n-C16:1) | 1-hexadec-9-enoyl-sn-glycerol 3-phosphate + Cis-hexadec-9-enoyl-[acyl-carrier protein] (n-C16:1) → Acyl carrier protein + 1,2-dihexadec-9-enoyl-sn-glycerol 3-phosphate | cytosol | 2.3.1.51 | - | -
CDP-diacylglycerol synthetase (n-C16:1) | CTP + H+ + 1,2-dihexadec-9-enoyl-sn-glycerol 3-phosphate → CDP-1,2-dihexadec-9-enoylglycerol + Diphosphate | cytosol | 2.7.7.41 | WP_093448221.1 | -
Phosphatidylglycerol synthase (n-C16:1) | CDP-1,2-dihexadec-9-enoylglycerol + Glycerol 3-phosphate → CMP + H+ + Phosphatidylglycerophosphate (dihexadec-9-enoyl, n-C16:1) | cytosol | 2.7.8.5 | pgsA | -
Phosphatidylglycerol phosphate phosphatase (n-C16:1) | H2O + Phosphatidylglycerophosphate (dihexadec-9-enoyl, n-C16:1) → Phosphatidylglycerol (dihexadec-9-enoyl, n-C16:1) + Phosphate | cytosol | 3.1.3.27 | WP_093453842.1 | -
Acyl-(acyl carrier protein):phosphate acyltransferase (C18:0) | H+ + Octadecanoyl-ACP (n-C18:0ACP) + Phosphate → Acyl carrier protein + Octadecanoyl-phosphate (n-C18:0) | cytosol | - | WP_093454397.1 or (HF934_RS08145 and WP_093454397.1) | -
Acyl-phosphate:glycerol-3-phosphate acyltransferase (C18:0) | Glycerol 3-phosphate + Octadecanoyl-phosphate (n-C18:0) → 1-octadecanoyl-sn-glycerol 3-phosphate + H+ + Phosphate | cytosol | - | plsY | -
1-octadecanoyl-sn-glycerol 3-phosphate O-acyltransferase (n-C18:0) | 1-octadecanoyl-sn-glycerol 3-phosphate + Octadecanoyl-ACP (n-C18:0ACP) → Acyl carrier protein + 1,2-dioctadecanoyl-sn-glycerol 3-phosphate | cytosol | 2.3.1.51 | - | -
CDP-diacylglycerol synthetase (n-C18:0) | CTP + H+ + 1,2-dioctadecanoyl-sn-glycerol 3-phosphate → CDP-1,2-dioctadecanoylglycerol + Diphosphate | cytosol | 2.7.7.41 | WP_093448221.1 | -
Phosphatidylglycerol synthase (n-C18:0) | CDP-1,2-dioctadecanoylglycerol + Glycerol 3-phosphate → CMP + H+ + Phosphatidylglycerophosphate (dioctadecanoyl, n-C18:0) | cytosol | 2.7.8.5 | pgsA | -
Phosphatidylglycerol phosphate phosphatase (n-C18:0) | H2O + Phosphatidylglycerophosphate (dioctadecanoyl, n-C18:0) → Phosphatidylglycerol (dioctadecanoyl, n-C18:0) + Phosphate | cytosol | 3.1.3.27 | WP_093453842.1 | -
Acyl-(acyl carrier protein):phosphate acyltransferase (C18:1) | H+ + Cis-octadec-11-enoyl-[acyl-carrier protein] (n-C18:1) + Phosphate → Acyl carrier protein + Octadecanoyl-phosphate (n-C18:1) | cytosol | - | WP_093454397.1 or (HF934_RS08145 and WP_093454397.1) | -
Acyl-phosphate:glycerol-3-phosphate acyltransferase (C18:1) | Glycerol 3-phosphate + Octadecanoyl-phosphate (n-C18:1) → 1-octadec-11-enoyl-sn-glycerol 3-phosphate + H+ + Phosphate | cytosol | - | plsY | -
1-octadec-7-enoyl-sn-glycerol 3-phosphate O-acyltransferase (n-C18:1) | 1-octadec-11-enoyl-sn-glycerol 3-phosphate + Cis-octadec-11-enoyl-[acyl-carrier protein] (n-C18:1) → Acyl carrier protein + 1,2-dioctadec-11-enoyl-sn-glycerol 3-phosphate | cytosol | 2.3.1.51 | - | -
CDP-diacylglycerol synthetase (n-C18:1) | CTP + H+ + 1,2-dioctadec-11-enoyl-sn-glycerol 3-phosphate → CDP-1,2-dioctadec-11-enoylglycerol + Diphosphate | cytosol | 2.7.7.41 | WP_093448221.1 | -
Phosphatidylglycerol synthase (n-C18:1) | CDP-1,2-dioctadec-11-enoylglycerol + Glycerol 3-phosphate → CMP + H+ + Phosphatidylglycerophosphate (dioctadec-11-enoyl, n-C18:1) | cytosol | 2.7.8.5 | pgsA | -
Phosphatidylglycerol phosphate phosphatase (n-C18:1) | H2O + Phosphatidylglycerophosphate (dioctadec-11-enoyl, n-C18:1) → Phosphatidylglycerol (dioctadec-11-enoyl, n-C18:1) + Phosphate | cytosol | 3.1.3.27 | WP_093453842.1 | -
Glycerophosphodiester phosphodiesterase (Glycerophosphoglycerol) | Glycerophosphoglycerol + H2O → Glycerol + Glycerol 3-phosphate + H+ | cytosol | 3.1.4.46 | WP_093449989.1 | -
Glycerol-3-phosphate dehydrogenase (NAD) | Glycerol 3-phosphate + Nicotinamide adenine dinucleotide ⇌ Dihydroxyacetone phosphate + H+ + Nicotinamide adenine dinucleotide - reduced | cytosol | 1.1.1.94 | WP_093448905.1 or WP_093451124.1 | -
Glycerol-3-phosphate dehydrogenase (NADP) | Dihydroxyacetone phosphate + H+ + Nicotinamide adenine dinucleotide phosphate - reduced → Glycerol 3-phosphate + Nicotinamide adenine dinucleotide phosphate | cytosol | 1.1.1.94 | WP_093448905.1 | -
Phosphatidylglycerol phosphate phosphatase (periplasm, n-C14:0) | H2O + Phosphatidylglycerophosphate (didodecanoyl, n-C12:0) → Phosphatidylglycerol (didodecanoyl, n-C12:0) + Phosphate | periplasm | 3.1.3.27 | WP_093453842.1 | -
Phospholipase A2 (phosphatidylglycerol, n-C12:0) (periplasm) | H2O + Phosphatidylglycerol (didodecanoyl, n-C12:0) → 1-Acyl-sn-glycero-3-phosphoglycerol (n-C12:0) + Dodecanoate (n-C12:0) + H+ | periplasm | - | - | -
Lysophospholipase L1 (2-acylglycerophosphoglycerol, n-C12:0) (periplasm) | 1-Acyl-sn-glycero-3-phosphoglycerol (n-C12:0) + H2O → Dodecanoate (n-C12:0) + Glycerophosphoglycerol + H+ | periplasm | - | WP_093446193.1 | -
Phosphatidylglycerol phosphate phosphatase (periplasm, n-C14:0) | H2O + Phosphatidylglycerophosphate (ditetradecanoyl, n-C14:0) → Phosphatidylglycerol (ditetradecanoyl, n-C14:0) + Phosphate | periplasm | - | WP_093453842.1 | -
Phospholipase A2 (phosphatidylglycerol, n-C14:0) (periplasm) | H2O + Phosphatidylglycerol (ditetradecanoyl, n-C14:0) → 1-Acyl-sn-glycero-3-phosphoglycerol (n-C14:0) + H+ + Tetradecanoate (n-C14:0) | periplasm | - | - | -
Lysophospholipase L1 (2-acylglycerophosphoglycerol, n-C14:0) (periplasm) | 1-Acyl-sn-glycero-3-phosphoglycerol (n-C14:0) + H2O → Glycerophosphoglycerol + H+ + Tetradecanoate (n-C14:0) | periplasm | - | WP_093446193.1 | -
Phosphatidylglycerol phosphate phosphatase (periplasm, n-C14:1) | H2O + Phosphatidylglycerophosphate (ditetradec-7-enoyl, n-C14:1) → Phosphatidylglycerol (ditetradec-7-enoyl, n-C14:1) + Phosphate | periplasm | - | WP_093453842.1 | -
Phospholipase A2 (phosphatidylglycerol, n-C14:1) (periplasm) | H2O + Phosphatidylglycerol (ditetradec-7-enoyl, n-C14:1) → 1-Acyl-sn-glycero-3-phosphoglycerol (n-C14:1) + H+ + Tetradecenoate (n-C14:1) | periplasm | - | - | -
Lysophospholipase L1 (2-acylglycerophosphoglycerol, n-C14:1) (periplasm) | 1-Acyl-sn-glycero-3-phosphoglycerol (n-C14:1) + H2O → Glycerophosphoglycerol + H+ + Tetradecenoate (n-C14:1) | periplasm | - | WP_093446193.1 | -
Phosphatidylglycerol phosphate phosphatase (periplasm, n-C16:0) | H2O + Phosphatidylglycerophosphate (dihexadecanoyl, n-C16:0) → Phosphatidylglycerol (dihexadecanoyl, n-C16:0) + Phosphate | periplasm | 3.1.3.27 | WP_093453842.1 | -
Phospholipase A2 (phosphatidylglycerol, n-C16:0) (periplasm) | H2O + Phosphatidylglycerol (dihexadecanoyl, n-C16:0) → 1-Acyl-sn-glycero-3-phosphoglycerol (n-C16:0) + H+ + Hexadecanoate (n-C16:0) | periplasm | - | - | -
Lysophospholipase L1 (2-acylglycerophosphoglycerol, n-C16:0) (periplasm) | 1-Acyl-sn-glycero-3-phosphoglycerol (n-C16:0) + H2O → Glycerophosphoglycerol + H+ + Hexadecanoate (n-C16:0) | periplasm | - | WP_093446193.1 | -
Phosphatidylglycerol phosphate phosphatase (periplasm, n-C16:1) | H2O + Phosphatidylglycerophosphate (dihexadec-9-enoyl, n-C16:1) → Phosphatidylglycerol (dihexadec-9-enoyl, n-C16:1) + Phosphate | periplasm | 3.1.3.27 | WP_093453842.1 | -
Phospholipase A2 (phosphatidylglycerol, n-C16:1) (periplasm) | H2O + Phosphatidylglycerol (dihexadec-9-enoyl, n-C16:1) → 1-Acyl-sn-glycero-3-phosphoglycerol (n-C16:1) + H+ + Hexadecenoate (n-C16:1) | periplasm | - | - | -
Lysophospholipase L1 (2-acylglycerophosphoglycerol, n-C16:1) (periplasm) | 1-Acyl-sn-glycero-3-phosphoglycerol (n-C16:1) + H2O → Glycerophosphoglycerol + H+ + Hexadecenoate (n-C16:1) | periplasm | - | WP_093446193.1 | -
Phosphatidylglycerol phosphate phosphatase (periplasm, n-C18:0) | H2O + Phosphatidylglycerophosphate (dioctadecanoyl, n-C18:0) → Phosphatidylglycerol (dioctadecanoyl, n-C18:0) + Phosphate | periplasm | 3.1.3.27 | WP_093453842.1 | -
Phospholipase A2 (phosphatidylglycerol, n-C18:0) (periplasm) | H2O + Phosphatidylglycerol (dioctadecanoyl, n-C18:0) → 1-Acyl-sn-glycero-3-phosphoglycerol (n-C18:0) + H+ + Octadecanoate (n-C18:0) | periplasm | - | - | -
Lysophospholipase L1 (2-acylglycerophosphoglycerol, n-C18:0) (periplasm) | 1-Acyl-sn-glycero-3-phosphoglycerol (n-C18:0) + H2O → Glycerophosphoglycerol + H+ + Octadecanoate (n-C18:0) | periplasm | - | WP_093446193.1 | -
Phosphatidylglycerol phosphate phosphatase (periplasm, n-C18:1) | H2O + Phosphatidylglycerophosphate (dioctadec-11-enoyl, n-C18:1) → Phosphatidylglycerol (dioctadec-11-enoyl, n-C18:1) + Phosphate | periplasm | 3.1.3.27 | WP_093453842.1 | -
Phospholipase A2 (phosphatidylglycerol, n-C18:1) (periplasm) | H2O + Phosphatidylglycerol (dioctadec-11-enoyl, n-C18:1) → 1-Acyl-sn-glycero-3-phosphoglycerol (n-C18:1) + H+ + Octadecenoate (n-C18:1) | periplasm | - | - | -
Lysophospholipase L1 (2-acylglycerophosphoglycerol, n-C18:1) (periplasm) | 1-Acyl-sn-glycero-3-phosphoglycerol (n-C18:1) + H2O → Glycerophosphoglycerol + H+ + Octadecenoate (n-C18:1) | periplasm | - | WP_093446193.1 | -
Phospholipase A1 (phosphatidylethanolamine, n-C12:0) (periplasm) | H2O + Phosphatidylethanolamine (didodecanoyl, n-C12:0) → 2-Acyl-sn-glycero-3-phosphoethanolamine (n-C12:0) + Dodecanoate (n-C12:0) + H+ | periplasm | - | - | -
Phospholipase A1 (phosphatidylethanolamine, n-C14:0) (periplasm) | H2O + Phosphatidylethanolamine (ditetradecanoyl, n-C14:0) → 2-Acyl-sn-glycero-3-phosphoethanolamine (n-C14:0) + H+ + Tetradecanoate (n-C14:0) | periplasm | - | - | -
Phospholipase A1 (phosphatidylethanolamine, n-C14:1) (periplasm) | H2O + Phosphatidylethanolamine (ditetradec-7-enoyl, n-C14:1) → 2-Acyl-sn-glycero-3-phosphoethanolamine (n-C14:1) + H+ + Tetradecenoate (n-C14:1) | periplasm | - | - | -
Phospholipase A1 (phosphatidylethanolamine, n-C16:0) (periplasm) | H2O + Phosphatidylethanolamine (dihexadecanoyl, n-C16:0) → 2-Acyl-sn-glycero-3-phosphoethanolamine (n-C16:0) + H+ + Hexadecanoate (n-C16:0) | periplasm | 3.1.1.32 | - | -
Phospholipase A1 (phosphatidylethanolamine, n-C16:1) (periplasm) | H2O + Phosphatidylethanolamine (dihexadec-9enoyl, n-C16:1) → 2-Acyl-sn-glycero-3-phosphoethanolamine (n-C16:1) + H+ + Hexadecenoate (n-C16:1) | periplasm | - | - | -
Phospholipase A1 (phosphatidylethanolamine, n-C18:0) (periplasm) | H2O + Phosphatidylethanolamine (dioctadecanoyl, n-C18:0) → 2-Acyl-sn-glycero-3-phosphoethanolamine (n-C18:0) + H+ + Octadecanoate (n-C18:0) | periplasm | 3.1.1.32 | - | -
Phospholipase A1 (phosphatidylethanolamine, n-C18:1) (periplasm) | H2O + Phosphatidylethanolamine (dioctadec-11-enoyl, n-C18:1) → 2-Acyl-sn-glycero-3-phosphoethanolamine (n-C18:1) + H+ + Octadecenoate (n-C18:1) | periplasm | - | - | -
Phospholipase A2 (phosphatidate, n-C12:0) (periplasm) | H2O + 1,2-didodecanoyl-sn-glycerol 3-phosphate → 1-dodecanoyl-sn-glycerol 3-phosphate + Dodecanoate (n-C12:0) + H+ | periplasm | 3.1.1.4 | - | -
Lysophospholipase L1 (2-acylglycerophosphotidate, n-C12:0) (periplasm) | 1-dodecanoyl-sn-glycerol 3-phosphate + H2O → Dodecanoate (n-C12:0) + Glycerol 3-phosphate + H+ | periplasm | 3.1.1.5 | WP_093446193.1 | -
Phospholipase A2 (phosphatidate, n-C14:0) (periplasm) | H2O + 1,2-ditetradecanoyl-sn-glycerol 3-phosphate → 1-tetradecanoyl-sn-glycerol 3-phosphate + H+ + Tetradecanoate (n-C14:0) | periplasm | 3.1.1.4 | - | -
Lysophospholipase L1 (2-acylglycerophosphotidate, n-C14:0) (periplasm) | 1-tetradecanoyl-sn-glycerol 3-phosphate + H2O → Glycerol 3-phosphate + H+ + Tetradecanoate (n-C14:0) | periplasm | 3.1.1.5 | WP_093446193.1 | -
Phospholipase A2 (phosphatidate, n-C14:1) (periplasm) | H2O + 1,2-ditetradec-7-enoyl-sn-glycerol 3-phosphate → 1-tetradec-7-enoyl-sn-glycerol 3-phosphate + H+ + Tetradecenoate (n-C14:1) | periplasm | 3.1.1.4 | - | -
Lysophospholipase L1 (2-acylglycerophosphotidate, n-C14:1) (periplasm) | 1-tetradec-7-enoyl-sn-glycerol 3-phosphate + H2O → Glycerol 3-phosphate + H+ + Tetradecenoate (n-C14:1) | periplasm | 3.1.1.5 | WP_093446193.1 | -
Phospholipase A2 (phosphatidate, n-C16:0) (periplasm) | H2O + 1,2-dihexadecanoyl-sn-glycerol 3-phosphate → 1-hexadecanoyl-sn-glycerol 3-phosphate + H+ + Hexadecanoate (n-C16:0) | periplasm | 3.1.1.4 | - | -
Lysophospholipase L1 (2-acylglycerophosphotidate, n-C16:0) (periplasm) | 1-hexadecanoyl-sn-glycerol 3-phosphate + H2O → Glycerol 3-phosphate + H+ + Hexadecanoate (n-C16:0) | periplasm | 3.1.1.5 | WP_093446193.1 | -
Phospholipase A2 (phosphatidate, n-C16:1) (periplasm) | H2O + 1,2-dihexadec-9-enoyl-sn-glycerol 3-phosphate → 1-hexadec-9-enoyl-sn-glycerol 3-phosphate + H+ + Hexadecenoate (n-C16:1) | periplasm | - | - | -
Lysophospholipase L1 (2-acylglycerophosphotidate, n-C16:1) (periplasm) | 1-hexadec-9-enoyl-sn-glycerol 3-phosphate + H2O → Glycerol 3-phosphate + H+ + Hexadecenoate (n-C16:1) | periplasm | - | WP_093446193.1 | -
Phospholipase A2 (phosphatidate, n-C18:0) (periplasm) | H2O + 1,2-dioctadecanoyl-sn-glycerol 3-phosphate → 1-octadecanoyl-sn-glycerol 3-phosphate + H+ + Octadecanoate (n-C18:0) | periplasm | 3.1.1.4 | - | -
Lysophospholipase L1 (2-acylglycerophosphotidate, n-C18:0) (periplasm) | 1-octadecanoyl-sn-glycerol 3-phosphate + H2O → Glycerol 3-phosphate + H+ + Octadecanoate (n-C18:0) | periplasm | 3.1.1.5 | WP_093446193.1 | -
Phospholipase A2 (phosphatidate, n-C18:1) (periplasm) | H2O + 1,2-dioctadec-11-enoyl-sn-glycerol 3-phosphate → 1-octadec-11-enoyl-sn-glycerol 3-phosphate + H+ + Octadecenoate (n-C18:1) | periplasm | - | - | -
Lysophospholipase L1 (2-acylglycerophosphotidate, n-C18:1) (periplasm) | 1-octadec-11-enoyl-sn-glycerol 3-phosphate + H2O → Glycerol 3-phosphate + H+ + Octadecenoate (n-C18:1) | periplasm | - | WP_093446193.1 | -

Subsystem: Glycerophospholipid metabolism